# Nutrient uptake > sulfur assimilation > sulfate assimilation > ATP sulfurylase (APS)

Organism: Oryza sativa ssp. indica
Source: MapMan bin assignment (PLAZA 5.0)

Genes assigned to this bin (2):
- OsR498G0307030400.01
- OsR498G0407449600.01

Identifier: 25.2.1.1
Parent bin: Nutrient uptake > sulfur assimilation > sulfate assimilation
